# PS > calvin cycle > rubisco interacting

Organism: Physcomitrium patens
Source: MapMan bin assignment (MapMan 3, cosmoss V1.6)

Genes assigned to this bin (24):
- Pp1s114_95V6.1
- Pp1s12_316V6.1
- Pp1s12_316V6.2
- Pp1s134_54V6.1
- Pp1s14_298V6.1
- Pp1s15_485V6.1
- Pp1s15_485V6.2
- Pp1s16_322V6.1
- Pp1s16_322V6.2
- Pp1s170_46V6.1
- Pp1s181_117V6.1
- Pp1s199_129V6.1
- Pp1s199_130V6.1
- Pp1s199_130V6.2
- Pp1s199_130V6.3
- Pp1s244_85V6.1
- Pp1s258_44V6.1
- Pp1s258_44V6.2
- Pp1s276_75V6.1
- Pp1s378_41V6.1
- Pp1s523_20V6.1
- Pp1s55_141V6.1
- Pp1s5_83V6.1
- Pp1s5_83V6.2

Identifier: 1.3.13
Parent bin: PS > calvin cyle
